Flp/Tad pili in Phyllobacterium zundukense Tri-48 RCAM 03910

Genome GCF_002764115.1 (Alphaproteobacteria); 10 of 12 orthologous groups present.

- CpaA, Flp/Tad pilus assembly peptidase CpaA/TadV (COG4960): BLM14_RS15690 (WP_100000255.1, 174 aa)
- CpaB, Flp/Tad pilus assembly protein CpaB/RcpC (COG3745): BLM14_RS15685 (WP_100000254.1, 264 aa)
- CpaC, Flp/Tad pilus assembly secretin CpaC/RcpA (COG4964): BLM14_RS15680 (WP_237143385.1, 529 aa), BLM14_RS15700 (WP_100000256.1, 146 aa)
- CpaE, Flp/Tad pilus assembly ATPase CpaE/TadZ, contains N-terminal REC/TadZ_N domain (COG4963): BLM14_RS15670 (WP_100000253.1, 427 aa)
- CpaF, Flp/Tad pilus assembly ATPase CpaF/TadA (COG4962): BLM14_RS15665 (WP_100000252.1, 491 aa), BLM14_RS20265 (WP_100001699.1, 345 aa), BLM14_RS27920 (WP_100003296.1, 323 aa)
- Flp, Flp/Tad pilus pilin protein Flp (COG3847): BLM14_RS15695 (WP_237143386.1, 65 aa), BLM14_RS28480 (WP_100003644.1, 59 aa)
- TadB, Flp/Tad pilus assembly platform protein TadB (COG4965): BLM14_RS15660 (WP_100000251.1, 337 aa)
- TadC, Flp/Tad pilus assembly platform protein TadC (COG2064): BLM14_RS15655 (WP_100000250.1, 341 aa)
- TadD, Flp/Tad pilus assembly pilotin TadD, contains TPR repeats (COG5010): BLM14_RS15650 (WP_100000249.1, 276 aa), BLM14_RS16340 (WP_100000359.1, 771 aa), BLM14_RS22715 (WP_100002104.1, 622 aa)
- TadE, Flp/Tad pilus assembly protein TadE/TadG (TadG includes C-terminal von Willebrand factor A (vWFA) domain) (COG4961): BLM14_RS15705 (WP_100000257.1, 195 aa), BLM14_RS15710 (WP_100000258.1, 205 aa), BLM14_RS16625 (WP_100000409.1, 317 aa)
Not found in this genome: RcpB (COG6008), TadF (COG6007)
